Cofactor and Prosthetic Group Biosynthesis in Kibdelosporangium phytohabitans KLBMP1111
Subsystem of EMBL GEMs Kibdelosporangium phytohabitans KLBMP1111, a genome-scale metabolic model of Kibdelosporangium phytohabitans KLBMP1111. It holds 130 reactions and 153 genes.
The model file names no subsystems; reactions are grouped by the subsystem or pathway that their identifiers have in BiGG, VMH, KEGG or MetaCyc, so a group may be only a fragment of its pathway.

1. Acyl-carrier protein synthase, EC 2.7.8.7
   Apoprotein + CoA => Acyl carrier protein + H+ + Adenosine 3',5'-bisphosphate  (cytosol)
   Genes: WP_054292339.1

2. 4-amino-4-deoxychorismate synthase, EC 2.6.1.85
   Chorismate + L-Glutamine => 4-amino-4-deoxychorismate + L-Glutamate  (cytosol)
   Genes: (WP_054287526.1 and WP_054291214.1) or (WP_054291081.1 and WP_083472164.1)

3. 4-aminobenzoate synthase, EC 4.1.3.38
   4-amino-4-deoxychorismate => 4-Aminobenzoate + H+ + Pyruvate  (cytosol)
   Genes: WP_054293503.1 or WP_054296050.1

4. Dihydropteroate synthase, EC 2.5.1.15
   4-Aminobenzoate + 6-hydroxymethyl-dihydropterin pyrophosphate => Dihydropteroate + Diphosphate  (cytosol)
   Genes: WP_054287865.1 or WP_054288629.1

5. Dihydrofolate synthase, EC 6.3.2.17
   ATP + Dihydropteroate + L-Glutamate => ADP + 7,8-Dihydrofolate + H+ + Phosphate  (cytosol)
   Genes: WP_083471633.1

6. Dihydrofolate reductase, EC 1.5.1.3
   7,8-Dihydrofolate + H+ + NADPH <=> NADP+ + 5,6,7,8-Tetrahydrofolate  (cytosol)
   Genes: WP_054292319.1 or WP_054293916.1

7. 1-deoxy-D-xylulose 5-phosphate synthase, EC 2.2.1.7
   Glyceraldehyde 3-phosphate + H+ + Pyruvate => CO2 + 1-deoxy-D-xylulose 5-phosphate  (cytosol)
   Genes: WP_054296651.1

8. 1-deoxy-D-xylulose reductoisomerase, EC 1.1.1.267
   1-deoxy-D-xylulose 5-phosphate + H+ + NADPH => 2-C-methyl-D-erythritol 4-phosphate + NADP+  (cytosol)
   Genes: WP_054294877.1

9. 2-C-methyl-D-erythritol 4-phosphate cytidylyltransferase, EC 2.7.7.60
   2-C-methyl-D-erythritol 4-phosphate + CTP + H+ => 4-(cytidine 5'-diphospho)-2-C-methyl-D-erythritol + Diphosphate  (cytosol)
   Genes: WP_054296306.1 or WP_083471460.1

10. 4-(cytidine 5'-diphospho)-2-C-methyl-D-erythritol kinase, EC 2.7.1.148
   4-(cytidine 5'-diphospho)-2-C-methyl-D-erythritol + ATP => 2-phospho-4-(cytidine 5'-diphospho)-2-C-methyl-D-erythritol + ADP + H+  (cytosol)
   Genes: WP_054288473.1

11. 2-C-methyl-D-erythritol 2,4-cyclodiphosphate synthase, EC 4.6.1.12
   2-phospho-4-(cytidine 5'-diphospho)-2-C-methyl-D-erythritol => 2-C-methyl-D-erythritol 2,4-cyclodiphosphate + CMP  (cytosol)
   Genes: WP_083471459.1

12. 2C-methyl-D-erythritol 2,4 cyclodiphosphate dehydratase
   2-C-methyl-D-erythritol 2,4-cyclodiphosphate + NADH => 1-hydroxy-2-methyl-2-(E)-butenyl 4-diphosphate + H2O + NAD+  (cytosol)
   Genes: WP_054294179.1 or WP_054294875.1

13. 1-hydroxy-2-methyl-2-(E)-butenyl 4-diphosphate reductase (dmpp), EC 1.17.1.2
   H+ + 1-hydroxy-2-methyl-2-(E)-butenyl 4-diphosphate + NADH => Dimethylallyl diphosphate + H2O + NAD+  (cytosol)
   Genes: WP_054288585.1 or WP_054291232.1 or WP_054294337.1 or WP_054297282.1

14. Dimethylallyltranstransferase, EC 2.5.1.1
   Dimethylallyl diphosphate + Isopentenyl diphosphate => Geranyl diphosphate + Diphosphate  (cytosol)
   Genes: WP_054290366.1 or WP_054291233.1 or WP_083472620.1

15. Geranyltranstransferase, EC 2.5.1.10
   Geranyl diphosphate + Isopentenyl diphosphate => Farnesyl diphosphate + Diphosphate  (cytosol)
   Genes: WP_054289745.1 or WP_054291233.1 or WP_054296451.1 or WP_083472620.1

16. Octaprenyl pyrophosphate synthase, EC 2.5.1.90
   Farnesyl diphosphate + 5 Isopentenyl diphosphate => All-trans-Octaprenyl diphosphate + 5 Diphosphate  (cytosol)
   Genes: WP_054295842.1

17. 1,4-dihydroxy-2-naphthoate octaprenyltransferase
   1,4-Dihydroxy-2-naphthoate + All-trans-Octaprenyl diphosphate => 2-Demethylmenaquinone 8 + CO2 + H+ + Diphosphate  (cytosol)
   Genes: WP_054295866.1

18. S-adenosylmethione:2-demethylmenaquinone methyltransferase
   2-Demethylmenaquinone 8 + S-Adenosyl-L-methionine => S-Adenosyl-L-homocysteine + H+ + Menaquinone 8  (cytosol)
   Genes: WP_054292462.1 or WP_054293168.1

19. Isopentenyl-diphosphate D-isomerase, EC 5.3.3.2
   Isopentenyl diphosphate <=> Dimethylallyl diphosphate  (cytosol)
   Genes: WP_054295752.1

20. 1-hydroxy-2-methyl-2-(E)-butenyl 4-diphosphate reductase (ipdp), EC 1.17.1.2
   H+ + 1-hydroxy-2-methyl-2-(E)-butenyl 4-diphosphate + NADH => H2O + Isopentenyl diphosphate + NAD+  (cytosol)
   Genes: WP_054288585.1 or WP_054291232.1 or WP_054294337.1 or WP_054297282.1

21. Pyridoxine 5'-phosphate synthase
   1-deoxy-D-xylulose 5-phosphate + NAD+ + O-Phospho-4-hydroxy-L-threonine => CO2 + H+ + 2 H2O + NADH + Pyridoxine 5'-phosphate + Phosphate  (cytosol)
   Genes: WP_054289781.1

22. Pyridoxine 5'-phosphate oxidase, EC 1.4.3.5
   O2 + Pyridoxine 5'-phosphate => Hydrogen peroxide + Pyridoxal 5'-phosphate  (cytosol)
   Genes: WP_054288053.1 or WP_054295697.1

23. D-alanine transaminase
   D-Alanine + Pyridoxal 5'-phosphate => Pyridoxamine 5'-phosphate + Pyruvate  (cytosol)
   Genes: WP_054287849.1

24. Hypothetical enyme, EC 3.1.3.74
   H2O + Pyridoxamine 5'-phosphate => Phosphate + Pyridoxamine  (cytosol)
   Genes: WP_054287996.1

25. Pyridoxamine 5'-phosphate oxidase, EC 1.4.3.5
   H2O + O2 + Pyridoxamine 5'-phosphate => Hydrogen peroxide + Ammonium + Pyridoxal 5'-phosphate  (cytosol)
   Genes: WP_054288053.1 or WP_054295697.1

26. Alanine transaminase
   L-Alanine + Pyridoxal 5'-phosphate => Pyridoxamine 5'-phosphate + Pyruvate  (cytosol)
   Genes: WP_054287849.1

27. Pyridoxal 5-phosphate phosphatase, EC 3.1.3.74
   H2O + Pyridoxal 5'-phosphate => Phosphate + Pyridoxal  (cytosol)
   Genes: WP_054287662.1 or WP_054287996.1

28. Pyridoxal kinase, EC 2.7.1.35
   ATP + Pyridoxal => ADP + H+ + Pyridoxal 5'-phosphate  (cytosol)

29. Pyridoxine 5-phosphate phosphatase, EC 3.1.3.74
   H2O + Pyridoxine 5'-phosphate => Phosphate + Pyridoxine  (cytosol)
   Genes: WP_054287662.1 or WP_054287996.1

30. Thiazole phosphate synthesis
   ATP + L-Cysteine + 1-deoxy-D-xylulose 5-phosphate + L-Tyrosine => 4-Methyl-5-(2-phosphoethyl)-thiazole + L-Alanine + AMP + CO2 + H+ + H2O + Diphosphate + 4-Hydroxy-benzyl alcohol  (cytosol)
   Genes: WP_054287934.1 or WP_054287936.1

31. Thiamine-phosphate diphosphorylase, EC 2.5.1.3
   2-Methyl-4-amino-5-hydroxymethylpyrimidine diphosphate + 4-Methyl-5-(2-phosphoethyl)-thiazole + H+ => Diphosphate + Thiamin monophosphate  (cytosol)
   Genes: WP_054287933.1

32. Thiamine-phosphate kinase, EC 2.7.4.16
   ATP + Thiamin monophosphate => ADP + Thiamine diphosphate  (cytosol)
   Genes: WP_054294994.1

33. 2-oxoglutarate decarboxylase, EC 4.1.1.71
   2-Oxoglutarate + H+ + Thiamine diphosphate => CO2 + Succinate semialdehyde-thiamin diphosphate anion  (cytosol)
   Genes: WP_054295861.1

34. 2-succinyl-6-hydroxy-2,4-cyclohexadiene 1-carboxylate synthase
   Isochorismate + Succinate semialdehyde-thiamin diphosphate anion => 2-Succinyl-6-hydroxy-2,4-cyclohexadiene-1-carboxylate + Pyruvate + Thiamine diphosphate  (cytosol)
   Genes: WP_054295861.1

35. O-succinylbenzoate-CoA synthase, EC 4.2.1.113
   2-Succinyl-6-hydroxy-2,4-cyclohexadiene-1-carboxylate => H2O + O-Succinylbenzoate  (cytosol)
   Genes: WP_054291131.1 or WP_054296555.1

36. O-succinylbenzoate-CoA ligase, EC 6.2.1.26
   ATP + CoA + O-Succinylbenzoate => AMP + Diphosphate + O-Succinylbenzoyl-CoA  (cytosol)
   Genes: WP_054288485.1 or WP_054291215.1 or WP_054295863.1 or WP_054297229.1

37. Naphthoate synthase, EC 4.1.3.36
   O-Succinylbenzoyl-CoA => CoA + 1,4-Dihydroxy-2-naphthoate  (cytosol)
   Genes: WP_054295862.1

38. Acidphosphatase, EC 3.1.3.2
   2 H2O + Thiamine diphosphate => H+ + 2 Phosphate + Thiamin  (cytosol)
   Genes: WP_083472888.1

39. Thiamine kinase, EC 2.7.1.89
   ATP + Thiamin => ADP + H+ + Thiamin monophosphate  (cytosol)

40. Gamma-glutamylcysteine synthetase, EC 6.3.2.2
   ATP + L-Cysteine + L-Glutamate => ADP + Gamma-L-Glutamyl-L-cysteine + H+ + Phosphate  (cytosol)
   Genes: WP_083471809.1

41. Glutathione synthetase, EC 6.3.2.3
   ATP + Gamma-L-Glutamyl-L-cysteine + Glycine => ADP + Reduced glutathione + H+ + Phosphate  (cytosol)

42. Formaldehyde glutathione ligase (spontaneous), EC 4.4.1.22
   Formaldehyde + Reduced glutathione <=> Hydroxymethylglutathione  (cytosol)
   Genes: none (spontaneous)

43. Formaldehyde dehydrogenase, EC 1.1.1, 1.1.1.284
   Hydroxymethylglutathione + NAD+ <=> S-Formylglutathione + H+ + NADH  (cytosol)
   Genes: WP_054295394.1

44. S-Formylglutathione hydralase, EC 3.1.2.12
   S-Formylglutathione + H2O => Formate + Reduced glutathione + H+  (cytosol)
   Genes: WP_054291778.1 or WP_054295054.1 or WP_083472045.1

45. Glutathione oxidoreductase, EC 1.8.1.7
   Oxidized glutathione + H+ + NADPH <=> 2 Reduced glutathione + NADP+  (cytosol)
   Genes: WP_054289068.1 or WP_054297385.1

46. Glutamyl-tRNA synthetase, EC 6.1.1.24
   ATP + L-Glutamate + TRNA (Glu) => AMP + L-Glutamyl-tRNA(Glu) + Diphosphate  (cytosol)

47. Glutamyl-tRNA reductase, EC 1.2.1.70
   L-Glutamyl-tRNA(Glu) + H+ + NADPH => L-Glutamate 1-semialdehyde + NADP+ + TRNA (Glu)  (cytosol)
   Genes: WP_054295890.1

48. Glutamate-1-semialdehyde aminotransferase, EC 5.4.3.8
   L-Glutamate 1-semialdehyde <=> 5-Amino-4-oxopentanoate  (cytosol)
   Genes: WP_054292529.1 or WP_054295879.1 or WP_083472479.1

49. Porphobilinogen synthase, EC 4.2.1.24
   2 5-Amino-4-oxopentanoate => H+ + 2 H2O + Porphobilinogen  (cytosol)
   Genes: WP_054297507.1

50. Hydroxymethylbilane synthase, EC 4.3.1.8
   H2O + 4 Porphobilinogen => Hydroxymethylbilane + 4 Ammonium  (cytosol)
   Genes: WP_054295889.1

51. Uroporphyrinogen-III synthase, EC 4.2.1.75
   Hydroxymethylbilane => H2O + Uroporphyrinogen III  (cytosol)
   Genes: WP_054295888.1 or WP_054296471.1

52. Uroporphyrinogen methyltransferase, EC 2.1.1.107
   2 S-Adenosyl-L-methionine + Uroporphyrinogen III => 2 S-Adenosyl-L-homocysteine + Dihydrosirohydrochlorin + H+  (cytosol)
   Genes: WP_054297381.1

53. Sirohydrochlorin dehydrogenase (NAD), EC 1.3.1.76
   Dihydrosirohydrochlorin + NAD+ => H+ + NADH + Sirohydrochlorin  (cytosol)
   Genes: WP_054297381.1

54. Sirohydrochlorin ferrochelatase, EC 4.99.1.4
   Fe2+ + Sirohydrochlorin => 3 H+ + Siroheme  (cytosol)
   Genes: WP_054297381.1

55. SHCHD3
   Dihydrosirohydrochlorin + NAD+ => H+ + NADH + Sirohydrochlorin 2  (cytosol)
   Genes: WP_054297381.1

56. Uroporphyrinogen decarboxylase (uroporphyrinogen III), EC 4.1.1.37
   4 H+ + Uroporphyrinogen III => 4 CO2 + Coproporphyrinogen III  (cytosol)
   Genes: WP_054289925.1

57. Coproporphyrinogen oxidase (O2 required), EC 1.3.3.3
   Coproporphyrinogen III + 2 H+ + O2 => 2 CO2 + 2 H2O + Protoporphyrinogen IX  (cytosol)
   Genes: WP_054289504.1 or WP_054293223.1 or WP_054293418.1

58. Protoporphyrinogen oxidase (aerobic), EC 1.3.3.4
   1.5 O2 + Protoporphyrinogen IX => 3 H2O + Protoporphyrin  (cytosol)
   Genes: WP_054289926.1 or WP_054295213.1

59. Ferrochelatase, EC 4.99.1.1
   Fe2+ + Protoporphyrin => 2 H+ + Protoheme  (cytosol)
   Genes: WP_054290833.1

60. O-Phospho-4-hydroxy-L-threonine:2-oxoglutarate aminotransferase, EC 2.6.1.52
   L-Glutamate + 2-Oxo-3-hydroxy-4-phosphobutanoate <=> 2-Oxoglutarate + O-Phospho-4-hydroxy-L-threonine  (cytosol)
   Genes: WP_054288041.1

61. 4-Hydroxy-L-threonine synthase, EC 4.2.3.1
   H2O + O-Phospho-4-hydroxy-L-threonine => 4-Hydroxy-L-threonine + Phosphate  (cytosol)
   Genes: WP_054295219.1

62. 4-Hydroxy-L-threonine kinase, EC 2.7.1
   4-Hydroxy-L-threonine + ATP => ADP + H+ + O-Phospho-4-hydroxy-L-threonine  (cytosol)

63. S-adenosylmethione:2-demthylmenaquinole methyltransferase (menaquinone 8), EC 2.1.1.163
   2-Demethylmenaquinol 8 + S-Adenosyl-L-methionine => S-Adenosyl-L-homocysteine + H+ + Menaquinol 8  (cytosol)
   Genes: WP_054292462.1 or WP_054294510.1 or WP_054295315.1 or WP_054296520.1 or WP_054297005.1

64. 5-amino-6-(5-phosphoribosylamino)uracil reductase, EC 1.1.1.193
   5-Amino-6-(5'-phosphoribosylamino)uracil + H+ + NADPH => 5-Amino-6-(5'-phosphoribitylamino)uracil + NADP+  (cytosol)
   Genes: WP_083472634.1

65. Pyrimidine phosphatase, EC 3.1.3.-
   5-Amino-6-(5'-phosphoribitylamino)uracil + H2O => 4-(1-D-Ribitylamino)-5-aminouracil + Phosphate  (cytosol)

66. Riboflavin synthase, EC 2.5.1.78
   4-(1-D-Ribitylamino)-5-aminouracil + 3,4-dihydroxy-2-butanone 4-phosphate => 6,7-Dimethyl-8-(1-D-ribityl)lumazine + 2 H2O + Phosphate  (cytosol)
   Genes: WP_054293541.1 and WP_054293543.1

67. Riboflavin synthase, EC 2.5.1.9
   2 6,7-Dimethyl-8-(1-D-ribityl)lumazine => 4-(1-D-Ribitylamino)-5-aminouracil + Riboflavin  (cytosol)
   Genes: WP_054293541.1 and WP_054293543.1

68. Riboflavin kinase, EC 2.7.1.26
   ATP + Riboflavin => ADP + FMN + H+  (cytosol)
   Genes: WP_054294828.1 or WP_083471814.1

69. FMN adenylyltransferase, EC 2.7.7.2
   ATP + FMN + H+ => FAD + Diphosphate  (cytosol)
   Genes: WP_054294828.1

70. FMN reductase, EC 1.5.1.42
   FMN + H+ + NADH => Reduced FMN + NAD+  (cytosol)
   Genes: WP_054288746.1 or WP_054288994.1 or WP_054297128.1

71. FMN reductase, EC 1.5.1.39
   FMN + H+ + NADPH => Reduced FMN + NADP+  (cytosol)
   Genes: WP_054288746.1 or WP_054288994.1

72. Aspartate 1-decarboxylase, EC 4.1.1.15
   L-Aspartate + H+ => Beta-Alanine + CO2  (cytosol)
   Genes: WP_054287873.1 or WP_054290515.1 or WP_054294459.1

73. Pantothenate synthase, EC 6.3.2.1
   Beta-Alanine + ATP + (R)-Pantoate => AMP + H+ + (R)-Pantothenate + Diphosphate  (cytosol)
   Genes: WP_054287872.1

74. Pantothenate kinase, EC 2.7.1.33
   ATP + (R)-Pantothenate => D-4'-Phosphopantothenate + ADP + H+  (cytosol)
   Genes: WP_054287635.1 or WP_054287874.1

75. Phosphopantothenate-cysteine ligase, EC 6.3.2.5
   D-4'-Phosphopantothenate + CTP + L-Cysteine => N-((R)-4-Phosphopantothenoyl)-L-cysteine + CMP + H+ + Diphosphate  (cytosol)
   Genes: WP_054287833.1 or WP_054297186.1

76. Phosphopantothenoylcysteine decarboxylase, EC 4.1.1.36
   N-((R)-4-Phosphopantothenoyl)-L-cysteine + H+ => CO2 + Pantetheine 4'-phosphate  (cytosol)
   Genes: WP_054287833.1 or WP_054297186.1

77. Pantetheine-phosphate adenylyltransferase, EC 2.7.7.3
   ATP + H+ + Pantetheine 4'-phosphate => Dephospho-CoA + Diphosphate  (cytosol)
   Genes: WP_054294979.1

78. Dephospho-CoA kinase, EC 2.7.1.24
   ATP + Dephospho-CoA => ADP + CoA + H+  (cytosol)
   Genes: WP_054294334.1

79. L-aspartate oxidase, EC 1.5.99
   L-Aspartate + Fumarate => H+ + Iminoaspartate + Succinate  (cytosol)
   Genes: WP_083472326.1

80. Quinolinate synthase, EC 2.5.1.72
   Dihydroxyacetone phosphate + Iminoaspartate => 2 H2O + Phosphate + Quinolinate  (cytosol)
   Genes: WP_054294705.1

81. Nicotinate-nucleotide diphosphorylase (carboxylating), EC 2.4.2.19
   2 H+ + 5-Phospho-alpha-D-ribose 1-diphosphate + Quinolinate => CO2 + Nicotinate D-ribonucleotide + Diphosphate  (cytosol)
   Genes: WP_054294704.1

82. Biotin synthase (ala-L producing)
   L-Cysteine + Dethiobiotin => L-Alanine + Biotin + 2 H+  (cytosol)
   Genes: WP_054294711.1

83. Biotin synthase, EC 2.8.1.6
   Dethiobiotin + 2 Sulfur <=> Biotin + Hydrogen sulfide  (cytosol)
   Genes: WP_054288531.1 or WP_054294711.1

84. Cobinamide adenyltransferase, EC 2.5.1.17
   ATP + Cobinamide + H+ <=> Adenosyl cobinamide + Inorganic triphosphate  (cytosol)
   Genes: WP_054292999.1

85. Cob(I)alamin adenosyltransferase, EC 2.5.1.17
   ATP + Cob(I)alamin + H+ <=> Adenosylcobalamin + Inorganic triphosphate  (cytosol)
   Genes: WP_054292999.1

86. Cobinamide adenyltransferase
   ATP + Cobinamide + H2O => Adenosyl cobinamide + Phosphate + Diphosphate  (cytosol)

87. Cob(I)alamin adenosyltransferase, EC 2.5.1.17
   ATP + Cob(I)alamin + H2O => Adenosylcobalamin + Phosphate + Diphosphate  (cytosol)

88. Chorismate pyruvate lyase, EC 4.1.3.40
   Chorismate => 4-Hydroxybenzoate + Pyruvate  (cytosol)
   Genes: WP_054294463.1

89. Cyclic pyranopterin monophosphate synthase, EC 4.1.99.18
   GTP + H2O => Cyclic pyranopterin monophosphate + Diphosphate  (cytosol)

90. Molybdopterin synthase
   Cyclic pyranopterin monophosphate + Cu2+ + 2 MoaD Protein with thiocarboxylate => 5 H+ + 2 MoaD Protein with carboxylate + Molybdopterin  (cytosol)

91. Molybdopterin synthase sulfurylase
   ATP + H+ + MoaD Protein with carboxylate => MoaD Protein with bound AMP + Diphosphate  (cytosol)
   Genes: WP_054295810.1

92. MoaD sulfuration (nadh, assumed)
   IscS with bound sulfur + MoaD Protein with bound AMP + NADH => AMP + IscS sulfur acceptor protein + MoaD Protein with thiocarboxylate + NAD+  (cytosol)

93. ISC Cysteine desulfuration
   L-Cysteine + IscS sulfur acceptor protein => L-Alanine + IscS with bound sulfur  (cytosol)
   Genes: WP_083471858.1

94. Molybdopterin adenylyltransferase, EC 2.7.7.75
   ATP + H+ + Molybdopterin => Adenylated molybdopterin + Diphosphate  (cytosol)
   Genes: WP_054296383.1

95. Bis-molybdenum cofactor synthase
   Molybdenum cofactor + Adenylated molybdopterin => AMP + Bis-molybdenum cofactor + Cu2+  (cytosol)
   Genes: WP_054287955.1

96. Bis-molybdopterin guanine dinucleotide synthase (single GDP)
   Bis-molybdenum cofactor + GTP + H+ => Bis-molybdopterin mono-guanine dinucleotide + Diphosphate  (cytosol)
   Genes: WP_054293699.1

97. Bis-molybdopterin guanine dinucleotide synthase
   Bis-molybdopterin mono-guanine dinucleotide + GTP + H+ => Bis-molybdopterin guanine dinucleotide + Diphosphate  (cytosol)
   Genes: WP_054293699.1

98. Molybdenum cofactor synthase
   2 H+ + Molybdate + Adenylated molybdopterin => AMP + Cu2+ + H2O + Molybdenum cofactor  (cytosol)
   Genes: WP_054287955.1

99. 3,4-Dihydroxy-2-butanone-4-phosphate synthase, EC 4.1.99.12
   D-Ribulose 5-phosphate => 3,4-dihydroxy-2-butanone 4-phosphate + Formate + H+  (cytosol)
   Genes: WP_054293181.1 or WP_083471897.1

100. Erythrose 4-phosphate dehydrogenase, EC 1.2.1.72
   D-Erythrose 4-phosphate + H2O + NAD+ <=> 4-Phospho-D-erythronate + 2 H+ + NADH  (cytosol)

101. Erythronate 4-phosphate (4per) dehydrogenase, EC 1.1.1.290
   4-Phospho-D-erythronate + NAD+ <=> H+ + NADH + 2-Oxo-3-hydroxy-4-phosphobutanoate  (cytosol)

102. GDP diphosphokinase, EC 2.7.6.5
   ATP + GDP => AMP + H+ + Guanosine 3',5'-bis(diphosphate)  (cytosol)
   Genes: WP_054289480.1

103. Guanosine-3',5'-bis(diphosphate) 3'-diphosphatase, EC 3.1.7.2
   H2O + Guanosine 3',5'-bis(diphosphate) => GDP + Diphosphate  (cytosol)
   Genes: WP_054289480.1 or WP_083472564.1

104. Glutathione hydralase (periplasmic), EC 3.4.19, 3.4.19.13
   Reduced glutathione + H2O => Cys-Gly + L-Glutamate  (periplasm)
   Genes: WP_054293557.1

105. GTP cyclohydrolase I, EC 3.5.4.16
   GTP + H2O => 2-Amino-4-hydroxy-6-(erythro-1,2,3-trihydroxypropyl)dihydropteridine triphosphate + Formate + H+  (cytosol)
   Genes: WP_054289766.1 or WP_083471455.1

106. Dihydroneopterin triphosphate pyrophosphatase, EC 3.6.1.67
   2-Amino-4-hydroxy-6-(erythro-1,2,3-trihydroxypropyl)dihydropteridine triphosphate + H2O => Dihydroneopterin monophosphate + H+ + Diphosphate  (cytosol)
   Genes: WP_054288677.1 or WP_054292638.1 or WP_054294486.1 or WP_054296285.1 or WP_083471487.1

107. Dihydroneopterin monophosphate dephosphorylase, EC 3.6.1.-
   Dihydroneopterin monophosphate + H2O => Dihydroneopterin + Phosphate  (cytosol)
   Genes: WP_054289718.1 or WP_054294486.1

108. Dihydroneopterin aldolase reversible, EC 4.1.2.25
   Dihydroneopterin <=> 6-hydroxymethyl dihydropterin + Glycolaldehyde  (cytosol)
   Genes: WP_054287866.1

109. 6-hydroxymethyl-dihydropterin pyrophosphokinase, EC 2.7.6.3
   6-hydroxymethyl dihydropterin + ATP => 6-hydroxymethyl-dihydropterin pyrophosphate + AMP + H+  (cytosol)

110. GTP diphosphokinase, EC 2.7.6.5
   ATP + GTP => AMP + Guanosine 3'-diphosphate 5'-triphosphate + H+  (cytosol)
   Genes: WP_054289480.1 or WP_054293622.1 or WP_083472248.1

111. Guanosine 3'-diphosphate 5'-triphosphate 3'-diphosphatase, EC 3.1.7.2
   Guanosine 3'-diphosphate 5'-triphosphate + H2O => GTP + Diphosphate  (cytosol)
   Genes: WP_054289480.1 or WP_083472564.1

112. Guanosine-5'-triphosphate,3'-diphosphate diphosphatase, EC 3.6.1.40
   Guanosine 3'-diphosphate 5'-triphosphate + H2O => H+ + Phosphate + Guanosine 3',5'-bis(diphosphate)  (cytosol)
   Genes: WP_054288508.1

113. Hydroxymethylpyrimidine kinase (ATP), EC 2.7.1.49
   4-Amino-5-hydroxymethyl-2-methylpyrimidine + ATP => 4-Amino-2-methyl-5-phosphomethylpyrimidine + ADP + H+  (cytosol)
   Genes: WP_054287940.1 or WP_054291044.1

114. Phosphomethylpyrimidine kinase, EC 2.7.4.7
   4-Amino-2-methyl-5-phosphomethylpyrimidine + ATP => 2-Methyl-4-amino-5-hydroxymethylpyrimidine diphosphate + ADP  (cytosol)
   Genes: WP_054287940.1

115. Isochorismate synthase, EC 5.4.4.2
   Chorismate <=> Isochorismate  (cytosol)
   Genes: WP_063810399.1 or WP_083471480.1

116. Isochorismatase, EC 3.3.2.1
   H2O + Isochorismate => 2,3-Dihydro-2,3-dihydroxybenzoate + Pyruvate  (cytosol)
   Genes: WP_054290513.1

117. 2,3-dihydro-2,3-dihydroxybenzoate dehydrogenase, EC 1.3.1.28
   2,3-Dihydro-2,3-dihydroxybenzoate + NAD+ <=> 2,3-Dihydroxybenzoate + H+ + NADH  (cytosol)
   Genes: WP_054289427.1 or WP_054290511.1 or WP_054294853.1

118. 2,3-dihydroxybenzoate adenylate synthase, EC 2.7.7.58
   2,3-Dihydroxybenzoate + ATP + H+ => (2,3-Dihydroxybenzoyl)adenylate + Diphosphate  (cytosol)
   Genes: WP_054290512.1

119. Enterochelin synthase
   3 (2,3-Dihydroxybenzoyl)adenylate + 3 L-seryl-AMP => 6 AMP + Enterochelin + 9 H+  (cytosol)
   Genes: WP_054295453.1

120. 3-methyl-2-oxobutanoate hydroxymethyltransferase, EC 2.1.2.11
   3-Methyl-2-oxobutanoate + H2O + 5,10-Methylenetetrahydrofolate => 2-Dehydropantoate + 5,6,7,8-Tetrahydrofolate  (cytosol)
   Genes: WP_054288765.1

121. 2-dehydropantoate 2-reductase, EC 1.1.1.169
   2-Dehydropantoate + H+ + NADPH => NADP+ + (R)-Pantoate  (cytosol)
   Genes: WP_054293097.1

122. NAD diphosphatase, EC 3.6.1.9
   H2O + NAD+ => AMP + 2 H+ + NMN  (cytosol)
   Genes: WP_054288728.1 or WP_054295055.1

123. Nicotinamide-nucleotide adenylyltransferase, EC 2.7.7.18
   ATP + H+ + NMN => NAD+ + Diphosphate  (cytosol)
   Genes: WP_054288677.1 or WP_054293617.1

124. NAD kinase, EC 2.7.1.23
   ATP + NAD+ => ADP + H+ + NADP+  (cytosol)
   Genes: WP_054290026.1 or WP_054296785.1

125. NAD nucleosidase, EC 3.5.1.-
   H2O + NAD+ => ADPribose + H+ + Nicotinamide  (cytosol)

126. Nicotinamidase, EC 3.5.1.19
   H2O + Nicotinamide => Nicotinate + Ammonium  (cytosol)
   Genes: WP_054289135.1 or WP_054289582.1 or WP_054290336.1

127. Nicotinic acid mononucleotide pyrophosphorylase, EC 6.3.4.21
   ATP + H2O + Nicotinate + 5-Phospho-alpha-D-ribose 1-diphosphate => ADP + Nicotinate D-ribonucleotide + Phosphate + Diphosphate  (cytosol)
   Genes: WP_054289136.1

128. NAD synthase (nh3), EC 6.3.1.5
   ATP + Deamino-NAD+ + Ammonium => AMP + H+ + NAD+ + Diphosphate  (cytosol)
   Genes: WP_054288771.1

129. Ribosylnicotinamide kinase, EC 2.7.1.22
   ATP + N Ribosylnicotinamide C11H15N2O5 => ADP + H+ + NMN  (cytosol)
   Genes: WP_054293617.1 or WP_054296341.1

130. (L-seryl)adenylate synthase
   ATP + H+ + L-Serine <=> Diphosphate + L-seryl-AMP  (cytosol)
   Genes: WP_054290286.1

Genes: WP_054295219.1, WP_054292339.1, WP_054293503.1, WP_054296050.1, WP_054287526.1, WP_054291214.1, WP_054291081.1, WP_083472164.1, WP_054287849.1, WP_054292462.1, WP_054294510.1, WP_054295315.1, WP_054296520.1, WP_054297005.1, WP_054293168.1, WP_083472634.1, WP_054287873.1, WP_054290515.1, WP_054294459.1, WP_083472326.1, WP_054287955.1, WP_054293699.1, WP_054294711.1, WP_054288531.1, WP_054292999.1, WP_054288473.1, WP_054294463.1, WP_054289504.1, WP_054293223.1, WP_054293418.1, WP_054293181.1, WP_083471897.1, WP_054289427.1, WP_054290511.1, WP_054294853.1, WP_054290512.1, WP_054292319.1, WP_054293916.1, WP_083471633.1, WP_054295866.1, WP_054287866.1, WP_054287865.1, WP_054288629.1, WP_054290366.1, WP_054291233.1, WP_083472620.1, WP_054288585.1, WP_054291232.1, WP_054294337.1, WP_054297282.1, WP_054289718.1, WP_054294486.1, WP_054288677.1, WP_054292638.1, WP_054296285.1, WP_083471487.1, WP_054294334.1, WP_054293097.1, WP_054294877.1, WP_054296651.1, WP_054295453.1, WP_054295394.1, WP_054290833.1, WP_054294828.1, WP_054288746.1, WP_054288994.1, WP_054297128.1, WP_054292529.1, WP_054295879.1, WP_083472479.1, WP_054289480.1, WP_083472564.1, WP_083471809.1, WP_054295890.1, WP_054289745.1, WP_054296451.1, WP_054289068.1, WP_054297385.1, WP_054293557.1, WP_054289766.1, WP_083471455.1, WP_054288508.1, WP_054293622.1, WP_083472248.1, WP_054295889.1, WP_054287940.1, WP_054291044.1, WP_054287996.1, WP_063810399.1, WP_083471480.1, WP_054290513.1, WP_083471858.1, WP_054295752.1, WP_054294179.1, WP_054294875.1, WP_083471459.1, WP_054296306.1, WP_083471460.1, WP_054288765.1, WP_054296383.1, WP_054295810.1, WP_054288728.1, WP_054295055.1, WP_054290026.1, WP_054296785.1, WP_054288771.1, WP_054289136.1, WP_054293617.1, WP_054289135.1, WP_054289582.1, WP_054290336.1, WP_054294704.1, WP_054295862.1, WP_054295842.1, WP_054288041.1, WP_054295861.1, WP_054287872.1, WP_054288053.1, WP_054295697.1, WP_054289781.1, WP_054287662.1, WP_054287635.1, WP_054287874.1, WP_054297507.1, WP_054287833.1, WP_054297186.1, WP_054289926.1, WP_054295213.1, WP_054294979.1, WP_054294705.1, WP_083471814.1, WP_054293541.1, WP_054293543.1, WP_054296341.1, WP_054290286.1, WP_054291778.1, WP_054295054.1, WP_083472045.1, WP_054297381.1, WP_054288485.1, WP_054291215.1, WP_054295863.1, WP_054297229.1, WP_054291131.1, WP_054296555.1, WP_083472888.1, WP_054287934.1, WP_054287936.1, WP_054294994.1, WP_054287933.1, WP_054295888.1, WP_054296471.1, WP_054289925.1